L-tryptophan biosynthesis in Granulicella pectinivorans

Class: Amino-acid biosynthesis. Proteins placed by automatic annotation (unreviewed entries).

Sub-pathway: L-tryptophan from chorismate
Step 1 of 5: anthranilate synthase (EC 4.1.3.27). Genes: trpE (SAMN05421771_4229, A0A1I6N0P7)
  chorismate + L-glutamine = anthranilate + pyruvate + L-glutamate + H(+) [RHEA:21732]
Step 2 of 5: anthranilate phosphoribosyltransferase (EC 2.4.2.18). Genes: trpD (SAMN05421771_4334, A0A1I6N1Y5)
  N-(5-phospho-beta-D-ribosyl)anthranilate + diphosphate = 5-phospho-alpha-D-ribose 1-diphosphate + anthranilate [RHEA:11768]
Step 3 of 5: phosphoribosylanthranilate isomerase (EC 5.3.1.24). Genes: trpF (SAMN05421771_0172, A0A1I6L389)
  N-(5-phospho-beta-D-ribosyl)anthranilate = 1-(2-carboxyphenylamino)-1-deoxy-D-ribulose 5-phosphate [RHEA:21540]
Step 4 of 5: indole-3-glycerol-phosphate synthase (EC 4.1.1.48). Genes: trpC (SAMN05421771_0171, A0A1I6L2R8)
  1-(2-carboxyphenylamino)-1-deoxy-D-ribulose 5-phosphate + H(+) = (1S,2R)-1-C-(indol-3-yl)glycerol 3-phosphate + CO2 + H2O [RHEA:23476]
Step 5 of 5: tryptophan synthase (EC 4.2.1.20). Genes: trpA (SAMN05421771_0553, A0A1I6LCN6), trpB (SAMN05421771_0556, A0A1I6LDB8)
  (1S,2R)-1-C-(indol-3-yl)glycerol 3-phosphate + L-serine = D-glyceraldehyde 3-phosphate + L-tryptophan + H2O [RHEA:10532]
